Pathway: alpha-Linolenic acid metabolism - Podospora bellae-mahoneyi
KEGG pathway pbel00592
Organism: Podospora bellae-mahoneyi (Eukaryotes > Fungi > Ascomycetes > Sordariomycetes)
Projected from a reference pathway through KEGG orthologs, so not all of it need apply to this organism.
Only part of this genome's gene assignments is listed here.
Class: Metabolism > Lipid metabolism

[Reactions]
* 3-Oxo-OPC8-CoA => OPC6-CoA. OPC6-CoA + Acetyl-CoA <=> CoA + 3-Oxo-OPC8-CoA (R07891, EC 2.3.1.16). Catalysed by acetyl-CoA acyltransferase 1: QC761_0065470, POT1 (QC761_0066480), QC761_300540.
* 3-Oxo-OPC6-CoA => OPC4-CoA. OPC4-CoA + Acetyl-CoA <=> CoA + 3-Oxo-OPC6-CoA (R07895, EC 2.3.1.16). Catalysed by acetyl-CoA acyltransferase 1: QC761_0065470, POT1, QC761_300540.
* 3-Oxo-OPC4-CoA => (+)-7-Isojasmonic acid CoA. (+)-7-Isojasmonic acid CoA + Acetyl-CoA <=> CoA + 3-Oxo-OPC4-CoA (R07899, EC 2.3.1.16). Catalysed by acetyl-CoA acyltransferase 1: QC761_0065470, POT1, QC761_300540.
* Phosphatidylcholine => (9Z,12Z,15Z)-Octadecatrienoic acid. Phosphatidylcholine + H2O <=> 1-Acyl-sn-glycero-3-phosphocholine + (9Z,12Z,15Z)-Octadecatrienoic acid (R07859, EC 3.1.1.4). Catalysed by TAG lipase / steryl ester hydrolase / phospholipase A2 / LPA acyltransferase: TGL5 (QC761_504780); cytosolic phospholipase A2: QC761_304760.
